Pathway: C5-Branched dibasic acid metabolism - Halomonas elongata
KEGG pathway hel00660
Organism: Halomonas elongata (Prokaryotes > Bacteria > other Gammaproteobacteria > Halomonas)
The steps and any description are KEGG's general ones. This genome's genes are matched to them by orthology.
Class: Metabolism > Carbohydrate metabolism

Isoleucine biosynthesis, pyruvate => 2-oxobutanoate (module M00535, partly present)
1. Pyruvate => (R)-2-Methylmalate. Reaction R07399. No gene is listed for this step.
2. (R)-2-Methylmalate <=> 2-Methylmaleate. (R)-2-Methylmalate <=> 2-Methylmaleate + H2O (R03896, EC 4.2.1.35). Catalysed by 3-isopropylmalate/(R)-2-methylmalate dehydratase large subunit: leuC (HELO_2232); 3-isopropylmalate/(R)-2-methylmalate dehydratase small subunit: leuD (HELO_2233).
3. 2-Methylmaleate <=> D-erythro-3-Methylmalate. 2-Methylmaleate + H2O <=> D-erythro-3-Methylmalate (R03898, EC 4.2.1.35). Catalysed by 3-isopropylmalate/(R)-2-methylmalate dehydratase large subunit: leuC; 3-isopropylmalate/(R)-2-methylmalate dehydratase small subunit: leuD.
4. D-erythro-3-Methylmalate <=> 2-Oxobutanoate. 2-Oxobutanoate + CO2 + NADH + H+ <=> D-erythro-3-Methylmalate + NAD+ (R00994, EC 1.1.1.85). Catalysed by 3-isopropylmalate dehydrogenase: leuB (HELO_2234).

Further reactions
- Pyruvate => (S)-2-Acetolactate. (S)-2-Acetolactate + CO2 <=> 2 Pyruvate (R00226, EC 2.2.1.6). Catalysed by acetolactate synthase I/II/III large subunit: aruI2 (HELO_1296), ilvI (HELO_1333), aruI1 (HELO_2761); acetolactate synthase I/III small subunit: ilvH (HELO_1334).
- Itaconate <=> Itaconyl-CoA. ATP + Itaconate + CoA <=> ADP + Orthophosphate + Itaconyl-CoA (R02404, EC 6.2.1.5). Catalysed by succinyl-CoA synthetase alpha subunit: sucD (HELO_3108); succinyl-CoA synthetase beta subunit: sucC (HELO_3109).
